Pathway: Pyrimidine metabolism - Pan paniscus (bonobo)
KEGG pathway pps00240
Organism: Pan paniscus (bonobo) (Eukaryotes > Animals > Mammals > Primates)
Projected from a reference pathway through KEGG orthologs, so not all of it need apply to this organism.
Class: Metabolism > Nucleotide metabolism

[Pyrimidine degradation, uracil => beta-alanine, thymine => 3-aminoisobutanoate (module M00046, complete in this genome)]
Step 1: Uracil <=> 5,6-Dihydrouracil. 5,6-Dihydrouracil + NADP+ <=> Uracil + NADPH + H+ (R00978, EC 1.3.1.2). Catalysed by dihydropyrimidine dehydrogenase (NADP+): DPYD (100967375).
Step 2: 5,6-Dihydrouracil <=> 3-Ureidopropionate. 5,6-Dihydrouracil + H2O <=> 3-Ureidopropionate (R02269, EC 3.5.2.2). Catalysed by dihydropyrimidinase: DPYS (100984919).
Step 3: 3-Ureidopropionate => beta-Alanine. 3-Ureidopropionate + H2O <=> beta-Alanine + CO2 + Ammonia (R00905, EC 3.5.1.6). Catalysed by beta-ureidopropionase: UPB1 (100970346).
Step 4: New starting compound: Thymine <=> (R)-5,6-Dihydrothymine. (R)-5,6-Dihydrothymine + NADP+ <=> Thymine + NADPH + H+ (R01415, EC 1.3.1.2). Catalysed by dihydropyrimidine dehydrogenase (NADP+): DPYD.
Step 5: (R)-5,6-Dihydrothymine <=> (R)-3-Ureidoisobutyrate. (R)-5,6-Dihydrothymine + H2O <=> (R)-3-Ureidoisobutyrate (R03055, EC 3.5.2.2). Catalysed by dihydropyrimidinase: DPYS.
Step 6: (R)-3-Ureidoisobutyrate => (R)-3-Amino-2-methylpropanoate. (R)-3-Ureidoisobutyrate + H2O <=> (R)-3-Amino-2-methylpropanoate + CO2 + Ammonia (R04666, EC 3.5.1.6). Catalysed by beta-ureidopropionase: UPB1.

[Pyrimidine deoxyribonucleotide biosynthesis, UDP => dTTP (module M00938, complete in this genome)]
Step 1: UDP => dUDP. dUDP + Thioredoxin disulfide + H2O <=> Thioredoxin + UDP (R02018, EC 1.17.4.1). Catalysed by ribonucleoside-diphosphate reductase subunit M1: RRM1 (100991648); ribonucleoside-diphosphate reductase subunit M2: RRM2 (100991344), RRM2B (100978164).
Step 2: dUDP <=> dUTP. ATP + dUDP <=> ADP + dUTP (R02331, EC 2.7.4.6). Catalysed by nucleoside-diphosphate kinase: NME3 (100985482), NME6 (100983985), NME7 (100980228), NME1 (103785914), NME4 (100989413), NME2 (100979710), 129397988, 129398008; adenylate/nucleoside-diphosphate kinase: AK9 (100968505).
Step 3: dUTP => dUMP. dUTP + H2O <=> dUMP + Diphosphate (R02100, EC 3.6.1.23). Catalysed by dUTP diphosphatase: DUT (100989454), 103784269.
Step 4: dUMP => dTMP. dUMP + 5,10-Methylenetetrahydrofolate <=> Dihydrofolate + dTMP (R02101, EC 2.1.1.45). Catalysed by thymidylate synthase: TYMS (100973751).
Step 5: dTMP => dTDP. ATP + dTMP <=> ADP + dTDP (R02094, EC 2.7.4.9). Catalysed by dTMP kinase: DTYMK (100984870).
Step 6: dTDP <=> dTTP. ATP + dTDP <=> ADP + dTTP (R02093, EC 2.7.4.6). Catalysed by nucleoside-diphosphate kinase: NME3, NME6, NME7, NME1, NME4, NME2, 129397988, 129398008; adenylate/nucleoside-diphosphate kinase: AK9.

[Pyrimidine ribonucleotide biosynthesis, UMP => UDP/UTP,CDP/CTP (module M00052, complete in this genome)]
Step 1: UMP <=> UDP. ATP + UMP <=> ADP + UDP (R00158, EC 2.7.4.14). Catalysed by UMP-CMP kinase: 100977684, CMPK1 (100977432); UMP-CMP kinase 2, mitochondrial: CMPK2 (100993076).
Step 2: UDP <=> UTP. ATP + UDP <=> ADP + UTP (R00156, EC 2.7.4.6). Catalysed by nucleoside-diphosphate kinase: NME3, NME6, NME7, NME1, NME4, NME2, 129397988, 129398008; adenylate/nucleoside-diphosphate kinase: AK9.
Step 3: UTP => CTP. ATP + UTP + Ammonia <=> ADP + Orthophosphate + CTP (R00571, EC 6.3.4.2). Catalysed by CTP synthase: CTPS2 (100974666), CTPS1 (100975537). Alternatively: ATP + UTP + L-Glutamine + H2O <=> ADP + Orthophosphate + CTP + L-Glutamate (R00573, EC 6.3.4.2). Catalysed by CTP synthase: CTPS2, CTPS1.
Step 4: CTP <=> CDP. ATP + CDP <=> ADP + CTP (R00570, EC 2.7.4.6). Catalysed by nucleoside-diphosphate kinase: NME3, NME6, NME7, NME1, NME4, NME2, 129397988, 129398008; adenylate/nucleoside-diphosphate kinase: AK9.

[Deoxyribonucleotide biosynthesis, ADP/GDP/CDP/UDP => dATP/dGTP/dCTP/dUTP (module M00053, complete in this genome)]
Step 1: ADP => dADP. dADP + Thioredoxin disulfide + H2O <=> Thioredoxin + ADP (R02017, EC 1.17.4.1). Catalysed by ribonucleoside-diphosphate reductase subunit M1: RRM1; ribonucleoside-diphosphate reductase subunit M2: RRM2, RRM2B.
Step 2: dADP => dATP. ATP + dADP <=> ADP + dATP (R01137, EC 2.7.4.6). Catalysed by nucleoside-diphosphate kinase: NME3, NME6, NME7, NME1, NME4, NME2, 129397988, 129398008; adenylate/nucleoside-diphosphate kinase: AK9.
Step 3: New starting compound: GDP => dGDP. dGDP + Thioredoxin disulfide + H2O <=> GDP + Thioredoxin (R02019, EC 1.17.4.1). Catalysed by ribonucleoside-diphosphate reductase subunit M1: RRM1; ribonucleoside-diphosphate reductase subunit M2: RRM2, RRM2B.
Step 4: dGDP => dGTP. ATP + dGDP <=> ADP + dGTP (R01857, EC 2.7.4.6). Catalysed by nucleoside-diphosphate kinase: NME3, NME6, NME7, NME1, NME4, NME2, 129397988, 129398008; adenylate/nucleoside-diphosphate kinase: AK9.
Step 5: New starting compound: CDP => dCDP. dCDP + Thioredoxin disulfide + H2O <=> Thioredoxin + CDP (R02024, EC 1.17.4.1). Catalysed by ribonucleoside-diphosphate reductase subunit M1: RRM1; ribonucleoside-diphosphate reductase subunit M2: RRM2, RRM2B.
Step 6: dCDP <=> dCTP. ATP + dCDP <=> ADP + dCTP (R02326, EC 2.7.4.6). Catalysed by nucleoside-diphosphate kinase: NME3, NME6, NME7, NME1, NME4, NME2, 129397988, 129398008; adenylate/nucleoside-diphosphate kinase: AK9.
Step 7: New starting compound: UDP => dUDP. Reaction R02018 (RRM1, RRM2, RRM2B), as in step 1 of module M00938.
Step 8: dUDP <=> dUTP. Reaction R02331 (NME3, NME6, NME7, NME1, NME4, NME2, 129397988, 129398008, AK9), as in step 2 of module M00938.

[De novo pyrimidine biosynthesis, glutamine (+ PRPP) => UMP (module M00051, partly present)]
Step 1: L-Glutamine => Carbamoyl phosphate. 2 ATP + L-Glutamine + HCO3- + H2O <=> 2 ADP + Orthophosphate + L-Glutamate + Carbamoyl phosphate (R00575, EC 6.3.5.5). Catalysed by carbamoyl-phosphate synthase / aspartate carbamoyltransferase / dihydroorotase: CAD (100989545).
Step 2: Carbamoyl phosphate => N-Carbamoyl-L-aspartate. Carbamoyl phosphate + L-Aspartate <=> Orthophosphate + N-Carbamoyl-L-aspartate (R01397, EC 2.1.3.2). Catalysed by carbamoyl-phosphate synthase / aspartate carbamoyltransferase / dihydroorotase: CAD.
Step 3: N-Carbamoyl-L-aspartate <=> (S)-Dihydroorotate. (S)-Dihydroorotate + H2O <=> N-Carbamoyl-L-aspartate (R01993, EC 3.5.2.3). Catalysed by carbamoyl-phosphate synthase / aspartate carbamoyltransferase / dihydroorotase: CAD.
Step 4: (S)-Dihydroorotate <=> Orotate. (S)-Dihydroorotate + Quinone <=> Orotate + Hydroquinone (R01868, EC 1.3.5.2). Catalysed by dihydroorotate dehydrogenase: DHODH (100994711).
Step 5: Orotate + 5-Phospho-alpha-D-ribose 1-diphosphate <=> Orotidine 5'-phosphate. Orotidine 5'-phosphate + Diphosphate <=> Orotate + 5-Phospho-alpha-D-ribose 1-diphosphate (R01870, EC 2.4.2.10). Catalysed by uridine monophosphate synthetase: UMPS (100991899).
Step 6: Orotidine 5'-phosphate => UMP. Orotidine 5'-phosphate <=> UMP + CO2 (R00965, EC 4.1.1.23). Catalysed by uridine monophosphate synthetase: UMPS.

[Further reactions]
  UMP => Uridine. UMP + H2O <=> Uridine + Orthophosphate (R00963, EC 3.1.3.5). Catalysed by 5'-nucleotidase: NT5C1A (100993581), NT5C2 (100991555), NT5C1B (100980361), NT5M (100980918), NT5C (100988435), NT5DC4 (100970454); 5'-nucleotidase: NT5E (100985138).
  Uridine => UMP. ATP + Uridine <=> ADP + UMP (R00964, EC 2.7.1.48). Catalysed by uridine kinase: UCKL1 (100979657), UCK1 (100971369), UCK2 (100987147).
  Uridine => UMP. UTP + Uridine <=> UDP + UMP (R00967). Catalysed by uridine kinase: UCKL1, UCK1, UCK2.
  Uridine => UMP. GTP + Uridine <=> GDP + UMP (R00968, EC 2.7.1.48). Catalysed by uridine kinase: UCKL1, UCK1, UCK2.
  Uridine => UMP. ITP + Uridine <=> IDP + UMP (R00970). Catalysed by uridine kinase: UCKL1, UCK1, UCK2.
  Uridine <=> Uracil. Uridine + Orthophosphate <=> Uracil + alpha-D-Ribose 1-phosphate (R01876, EC 2.4.2.3). Catalysed by uridine phosphorylase: UPP1 (100993501), 100995749.
  Uridine => UMP. dGTP + Uridine <=> dGDP + UMP (R01880). Catalysed by uridine kinase: UCKL1, UCK1, UCK2.
  Uridine => UMP. dTTP + Uridine <=> dTDP + UMP (R02097). Catalysed by uridine kinase: UCKL1, UCK1, UCK2.
  Uridine => UMP. dCTP + Uridine <=> dCDP + UMP (R02327). Catalysed by uridine kinase: UCKL1, UCK1, UCK2.
  Uridine => UMP. dUTP + Uridine <=> dUDP + UMP (R02332). Catalysed by uridine kinase: UCKL1, UCK1, UCK2.
  UDP => UMP. UDP + H2O <=> UMP + Orthophosphate (R00155, EC 3.6.1.5, 3.6.1.6). Catalysed by apyrase: ENTPD8 (100995976), ENTPD3 (100983594), ENTPD1 (100971059); ectonucleoside triphosphate diphosphohydrolase 5/6: ENTPD6 (100985458), ENTPD5 (100975707), 129393052; soluble calcium-activated nucleotidase 1: CANT1 (100974659); ectonucleoside triphosphate diphosphohydrolase 4: ENTPD4 (100969324).
  dUMP => dUDP. ATP + dUMP <=> ADP + dUDP (R02098, EC 2.7.4.9). Catalysed by dTMP kinase: DTYMK.
  dUMP => Deoxyuridine. dUMP + H2O <=> Deoxyuridine + Orthophosphate (R02102, EC 3.1.3.5, 3.1.3.89). Catalysed by 5'-nucleotidase: NT5C1A, NT5C2, NT5C1B, NT5M, NT5C, NT5DC4; 5'-deoxynucleotidase: HDDC2 (100985846); 5'-nucleotidase: NT5E.
  Deoxyuridine => dUMP. ATP + Deoxyuridine <=> ADP + dUMP (R02099, EC 2.7.1.21). Catalysed by thymidine kinase: TK1 (100980180), TK2 (100987041).
  Deoxyuridine <=> Uracil. Deoxyuridine + Orthophosphate <=> Uracil + 2-Deoxy-D-ribose 1-phosphate (R02484, EC 2.4.2.3, 2.4.2.4). Catalysed by uridine phosphorylase: UPP1, 100995749; thymidine phosphorylase: TYMP (100979502).
  dTMP => Thymidine. dTMP + H2O <=> Thymidine + Orthophosphate (R01569, EC 3.1.3.5, 3.1.3.89). Catalysed by 5'-nucleotidase: NT5C1A, NT5C2, NT5C1B, NT5M, NT5C, NT5DC4; 5'-deoxynucleotidase: HDDC2; 5'-nucleotidase: NT5E.
  Thymidine => dTMP. ATP + Thymidine <=> ADP + dTMP (R01567, EC 2.7.1.21). Catalysed by thymidine kinase: TK1, TK2.
  Thymidine <=> Thymine + 2-Deoxy-D-ribose 1-phosphate. Thymidine + Orthophosphate <=> Thymine + 2-Deoxy-D-ribose 1-phosphate (R01570, EC 2.4.2.4). Catalysed by thymidine phosphorylase: TYMP.
  dTDP => dTMP. dTDP + H2O <=> dTMP + Orthophosphate (R02092, EC 3.6.1.5). Catalysed by apyrase: ENTPD8, ENTPD3, ENTPD1.
  dTTP => dTDP. dTTP + H2O <=> dTDP + Orthophosphate (R02095, EC 3.6.1.5). Catalysed by apyrase: ENTPD8, ENTPD3, ENTPD1.
  dTTP => dTMP. dTTP + H2O <=> dTMP + Diphosphate (R11323, EC 3.6.1.9, 3.6.1.-). Catalysed by ectonucleotide pyrophosphatase/phosphodiesterase family member 1/3: ENPP1 (100973949), ENPP3 (100973601); putative bifunctional nucleoside triphosphate pyrophosphatase / methyltransferase: ASMTL (100991935).
  UTP => UDP. UTP + H2O <=> UDP + Orthophosphate (R00159, EC 3.6.1.5). Catalysed by apyrase: ENTPD8, ENTPD3, ENTPD1.
  UTP => UMP. UTP + H2O <=> UMP + Diphosphate (R00662, EC 3.6.1.9, 3.6.1.-). Catalysed by ectonucleotide pyrophosphatase/phosphodiesterase family member 1/3: ENPP1, ENPP3; putative bifunctional nucleoside triphosphate pyrophosphatase / methyltransferase: ASMTL.
  CTP => CMP. CTP + H2O <=> CMP + Diphosphate (R00515, EC 3.6.1.9, 3.6.1.-). Catalysed by ectonucleotide pyrophosphatase/phosphodiesterase family member 1/3: ENPP1, ENPP3; putative bifunctional nucleoside triphosphate pyrophosphatase / methyltransferase: ASMTL.
  Cytidine => CMP. ATP + Cytidine <=> ADP + CMP (R00513, EC 2.7.1.48). Catalysed by uridine kinase: UCKL1, UCK1, UCK2.
  CMP => Cytidine. CMP + H2O <=> Cytidine + Orthophosphate (R00511, EC 3.1.3.5, 3.1.3.91). Catalysed by 5'-nucleotidase: NT5C1A, NT5C2, NT5C1B, NT5M, NT5C, NT5DC4; 5'-nucleotidase: NT5E; 7-methylguanosine nucleotidase: NT5C3A (100982054), NT5C3B (100980394).
  Cytidine => CMP. UTP + Cytidine <=> UDP + CMP (R00516). Catalysed by uridine kinase: UCKL1, UCK1, UCK2.
  CMP <=> CDP. ATP + CMP <=> ADP + CDP (R00512, EC 2.7.4.14). Catalysed by UMP-CMP kinase: 100977684, CMPK1; UMP-CMP kinase 2, mitochondrial: CMPK2.
  CDP => CMP. CDP + H2O <=> CMP + Orthophosphate (R00514, EC 3.6.1.5). Catalysed by apyrase: ENTPD8, ENTPD3, ENTPD1.
  dCTP => dCMP. dCTP + H2O <=> dCMP + Diphosphate (R01668, EC 3.6.1.12). Catalysed by dCTP diphosphatase: DCTPP1 (100980571).
  dCMP => dUMP. dCMP + H2O <=> dUMP + Ammonia (R01663, EC 3.5.4.12). Catalysed by dCMP deaminase: DCTD (100996131).
  dCMP => Deoxycytidine. dCMP + H2O <=> Deoxycytidine + Orthophosphate (R01664, EC 3.1.3.5, 3.1.3.89). Catalysed by 5'-nucleotidase: NT5C1A, NT5C2, NT5C1B, NT5M, NT5C, NT5DC4; 5'-deoxynucleotidase: HDDC2; 5'-nucleotidase: NT5E.
  Deoxycytidine => dCMP. ATP + Deoxycytidine <=> ADP + dCMP (R01666, EC 2.7.1.74). Catalysed by deoxycitidine/deoxyadenosine/deoxyguanosine kinase: DCK (100990892), 117974604.
  dCMP <=> dCDP. ATP + dCMP <=> ADP + dCDP (R01665, EC 2.7.4.14). Catalysed by UMP-CMP kinase: 100977684, CMPK1; UMP-CMP kinase 2, mitochondrial: CMPK2.
  2'-Deoxy-5-hydroxymethylcytidine-5'-diphosphate => 2'-Deoxy-5-hydroxymethylcytidine-5'-triphosphate. 2'-Deoxy-5-hydroxymethylcytidine-5'-diphosphate + ATP <=> 2'-Deoxy-5-hydroxymethylcytidine-5'-triphosphate + ADP (R00139, EC 2.7.4.6). Catalysed by nucleoside-diphosphate kinase: NME3, NME6, NME7, NME1, NME4, NME2, 129397988, 129398008.
  Deoxycytidine => Deoxyuridine. Deoxycytidine + H2O <=> Deoxyuridine + Ammonia (R02485, EC 3.5.4.5). Catalysed by cytidine deaminase: CDA (100972245).
  Cytidine => CMP. GTP + Cytidine <=> GDP + CMP (R00517, EC 2.7.1.48). Catalysed by uridine kinase: UCKL1, UCK1, UCK2.
  Cytidine => CMP. dATP + Cytidine <=> dADP + CMP (R01548). Catalysed by uridine kinase: UCKL1, UCK1, UCK2.
  Cytidine => Uridine. Cytidine + H2O <=> Uridine + Ammonia (R01878, EC 3.5.4.5). Catalysed by cytidine deaminase: CDA.
  Cytidine => CMP. dGTP + Cytidine <=> dGDP + CMP (R02091). Catalysed by uridine kinase: UCKL1, UCK1, UCK2.
  Cytidine => CMP. dCTP + Cytidine <=> dCDP + CMP (R02371). Catalysed by uridine kinase: UCKL1, UCK1, UCK2.
  Cytidine => CMP. dUTP + Cytidine <=> dUDP + CMP (R02372). Catalysed by uridine kinase: UCKL1, UCK1, UCK2.
  CTP => CDP. CTP + H2O <=> CDP + Orthophosphate (R00569, EC 3.6.1.5). Catalysed by apyrase: ENTPD8, ENTPD3, ENTPD1.
  P1,P4-Bis(5'-uridyl) tetraphosphate => UTP. P1,P4-Bis(5'-uridyl) tetraphosphate + H2O <=> UTP + UMP (R00969, EC 3.6.1.17). Catalysed by bis(5'-nucleosidyl)-tetraphosphatase: NUDT2 (100971204).

[Compounds on the reference map, across all species]
UDP; DNA; RNA; CMP; CTP; L-Glutamine; UTP; Urea; beta-Alanine; UMP; Uracil; CDP; 5-Phospho-alpha-D-ribose 1-diphosphate; Carbamoyl phosphate; Thymine; Thymidine; 3-Oxopropanoate; dCMP; Orotate; Uridine; (S)-Dihydroorotate; dTDP; dTMP; dUMP; Cytosine; Malonate; 5,6-Dihydrouracil; N-Carbamoyl-L-aspartate; dCTP; dTTP; dUTP; Cytidine; Deoxyuridine; 2-Deoxy-D-ribose 1-phosphate; dCDP; Barbiturate; Deoxycytidine; 3',5'-Cyclic CMP; 3-Hydroxypropanoate; Orotidine 5'-phosphate; Pseudouridine 5'-phosphate; (R)-3-Amino-2-methylpropanoate; dUDP; 3'-UMP; Carbamate; Pseudouridine; Methylmalonate; 2',3'-Cyclic CMP; 2',3'-Cyclic UMP; 5-Methylcytosine; 3-Ureidopropionate; 5-Hydroxymethyldeoxycytidylate; 5-Methylbarbiturate; 3'-CMP; P1,P4-Bis(5'-uridyl) tetraphosphate; 2'-Deoxy-5-hydroxymethylcytidine-5'-diphosphate; 2'-Deoxy-5-hydroxymethylcytidine-5'-triphosphate; 3-Oxo-3-ureidopropanoate; (Z)-3-Ureidoacrylate peracid; (Z)-3-Peroxyaminoacrylate; Aminoacrylate; Ureidoacrylate; 3-Oxo-3-ureidoisobutyrate; (R)-5,6-Dihydrothymine; (R)-3-Ureidoisobutyrate; 3',5'-Cyclic UMP

[Modules complete in this genome]
  Pyrimidine degradation, uracil => beta-alanine, thymine => 3-aminoisobutanoate (M00046)
  Pyrimidine ribonucleotide biosynthesis, UMP => UDP/UTP,CDP/CTP (M00052)
  Deoxyribonucleotide biosynthesis, ADP/GDP/CDP/UDP => dATP/dGTP/dCTP/dUTP (M00053)
  Pyrimidine deoxyribonucleotide biosynthesis, UDP => dTTP (M00938)

[Related pathways]
  Pentose phosphate pathway; Arginine biosynthesis; Alanine, aspartate and glutamate metabolism; Valine, leucine and isoleucine degradation; beta-Alanine metabolism
